Organism: Oryza sativa Japonica Group. PlantSEED functional roles with their genes and reactions; genes were assigned by protein similarity to curated Arabidopsis enzymes.

Dethiobiotin synthetase (EC 6.3.3.3)
  genes: LOC_Os08g14770.1
  ATP + CO2 + 7-8-Diaminononanoate <=> ADP + Phosphate + 3 H+ + Dethiobiotin
Adrenodoxin, mitochondrial ferredoxin
  genes: LOC_Os07g01930.1, LOC_Os09g26650.1
  2 S-Adenosyl-L-methionine + L-Cysteine + Dethiobiotin => L-Alanine + 2 L-Methionine + BIOT + 2 5'-Deoxyadenosine
Biotin synthase (EC 2.8.1.6)
  genes: LOC_Os08g42730.1
  2 S-Adenosyl-L-methionine + L-Cysteine + Dethiobiotin => L-Alanine + 2 L-Methionine + BIOT + 2 5'-Deoxyadenosine
Cysteine desulfurase (EC 2.8.1.7), IscS subfamily
  genes: LOC_Os09g16910.3
  2 S-Adenosyl-L-methionine + L-Cysteine + Dethiobiotin => L-Alanine + 2 L-Methionine + BIOT + 2 5'-Deoxyadenosine
8-amino-7-oxononanoate synthase (EC 2.3.1.47)
  genes: LOC_Os10g41150.1, LOC_Os01g53450.1
  L-Alanine + H+ + Pimeloyl-CoA <=> CoA + CO2 + 8-Amino-7-oxononanoate
Adenosylmethionine-8-amino-7-oxononanoate aminotransferase (EC 2.6.1.62)
  genes: LOC_Os08g14770.1
  S-Adenosyl-L-methionine + 8-Amino-7-oxononanoate <=> 7-8-Diaminononanoate + S-Adenosyl-4-methylthio-2-oxobutanoate

PlantSEED subsystem: Biotin biosynthesis.
Class: Cofactors
MetaCyc pathways covered: biotin biosynthesis from 8-amino-7-oxononanoate I